Organism: Mus musculus (translated from human by orthology)
Evidence: text mining, prediction, high-throughput screens or automatic expansion of pathway diagrams; not curated as such by hand

Text-mined or predicted regulation:
- Transcription factors without a cited paper, each regulates transcription of [this gene product]: Ctcf [HOCOMOCO, JASPAR, PAZAR, DoRothEA confidence C]; Egr1, Ets1, Fos, Foxa1, Mitf, Stat1, Tfap2c [PAZAR, DoRothEA confidence D]; Max, Usf1 [ENCODE-proximal]; Sp4 [ReMap, DoRothEA confidence D]

Target: Rccd1
Identifier: Q8BTU7
Protein name: RCC1 domain-containing protein 1